One subsystem of EMBL GEMs Bartonella bovis 91 4, a genome-scale metabolic model of Bartonella bovis 91 4: 7 reactions.
The model file names no subsystems; reactions are grouped by the subsystem or pathway that their identifiers have in BiGG, VMH, KEGG or MetaCyc, so a group may be only a fragment of its pathway.

1. Benzylsuccinyl-CoA dehydrogenase
   FADH2 + E-Phenylitaconyl-CoA → FAD + Benzylsuccinyl-CoA  (cytosol)

2. Benzylsuccinate CoA-transferase, EC 2.8.3.15
   Succinyl-CoA + Benzylsuccinate ⇌ Succinate + Benzylsuccinyl-CoA  (cytosol)

3. Succinyl:benzoate CoA transferase
   4 H+ + Succinyl-CoA + Benzoate ⇌ Succinate + Benzoyl-CoA  (cytosol)

4. Benzoylsuccinyl-CoA thiolase
   CoA + 4 H+ + O-Succinylbenzoyl-CoA ⇌ Succinyl-CoA + Benzoyl-CoA  (cytosol)

5. Benzylsuccinate synthase, EC 4.1.99.11
   Fumarate + Toluene ⇌ Benzylsuccinate  (cytosol)

6. Phenylitaconyl-CoA hydratase, EC 4.2.1.-
   H2O + E-Phenylitaconyl-CoA ⇌ (Hydroxymethylphenyl)succinyl-CoA  (cytosol)

7. 2-[hydroxy(phenyl)methyl]-succinyl-CoA dehydrogenase
   NAD+ + (Hydroxymethylphenyl)succinyl-CoA ⇌ H+ + NADH + O-Succinylbenzoyl-CoA  (cytosol)

Subsystem: Aromatic Compound degradation